KBase model GCF_000389965.1: Porphyrin and chlorophyll metabolism
Organism: Actinoplanes sp. N902-109
38 reactions and 28 genes.
The model file names no subsystems; reactions are grouped by the subsystem or pathway that their identifiers have in BiGG, VMH, KEGG or MetaCyc, so a group may be only a fragment of its pathway.

1. Uroporphyrinogen I carboxy-lyase (rxn03384_c0), EC 4.1.1.37
   4 H+ + UroporphyrinogenI <-> 4 CO2 + CoproporphyrinogenI  (cytosol)
   Genes: L083_RS32350

2. S-Adenosyl-L-methionine:precorrin-4 C20-methyltransferase (rxn02775_c0), EC 2.1.1.130
   S-Adenosyl-L-methionine + Precorrin 2 <-> S-Adenosyl-homocysteine + H+ + Precorrin 3A  (cytosol)
   Genes: L083_RS31645

3. Precorrin 5 <=> Precorrin 6X (rxn03534_c0), EC 2.1.1.152
   H2O + S-Adenosyl-L-methionine + Precorrin 5 <-> S-Adenosyl-homocysteine + Acetate + 2 H+ + Precorrin 6A  (cytosol)
   Genes: L083_RS31610

4. cobalt-precorrin-4 methyltransferase (rxn04048_c0), EC 2.1.1.133
   S-Adenosyl-L-methionine + Cobalt-precorrin 4 <-> S-Adenosyl-homocysteine + H+ + Cobalt-precorrin 5  (cytosol)
   Genes: L083_RS31660

5. S-adenosyl-L-methionine:precorrin-4 C11 methyltransferase (rxn03514_c0), EC 2.1.1.133
   S-Adenosyl-L-methionine + Precorrin 4 <-> S-Adenosyl-homocysteine + H+ + Precorrin 5  (cytosol)
   Genes: L083_RS31660

6. S-Adenosyl-L-methionine:precorrin-3B C17-methyltransferase (rxn03513_c0), EC 2.1.1.131
   S-Adenosyl-L-methionine + Precorrin 3B <-> S-Adenosyl-homocysteine + 2 H+ + Precorrin 4  (cytosol)
   Genes: L083_RS31645

7. precorrin-3B C17-methyltransferase (rxn04047_c0), EC 2.1.1.131
   S-Adenosyl-L-methionine + Cobalt-precorrin 3 <-> S-Adenosyl-homocysteine + Cobalt-precorrin 4  (cytosol)
   Genes: L083_RS31645

8. 5-aminolevulinate hydro-lyase (adding 5-aminolevulinate and cyclizing; porphobilinogen-forming) (rxn00029_c0), EC 4.2.1.24
   2 5-Aminolevulinate -> 2 H2O + H+ + Porphobilinogen  (cytosol)
   Genes: L083_RS37070

9. porphobilinogen:(4-[2-carboxyethyl]-3-[carboxymethyl]pyrrol-2-yl)methyltransferase (hydrolysing) (rxn00060_c0), EC 2.5.1.61, 4.3.1.8
   H2O + 4 Porphobilinogen -> 4 NH3 + Hydroxymethylbilane  (cytosol)
   Genes: L083_RS37080

10. Hydroxymethylbilane hydro-lyase(cyclizing) (rxn02264_c0), EC 4.2.1.75
   Hydroxymethylbilane <-> H2O + UroporphyrinogenIII  (cytosol)
   Genes: L083_RS20085 and L083_RS37075 and L083_RS04795

11. Uroporphyrinogen-III carboxy-lyase (rxn02288_c0), EC 4.1.1.37
   4 H+ + UroporphyrinogenIII <-> 4 CO2 + CoproporphyrinogenIII  (cytosol)
   Genes: L083_RS32350

12. Coproporphyrinogen:oxygen oxidoreductase(decarboxylating) (rxn02303_c0), EC 1.3.3.3
   O2 + 2 H+ + CoproporphyrinogenIII <-> 2 H2O + 2 CO2 + ProtoporphyrinogenIX  (cytosol)
   Genes: L083_RS07665

13. Protoporphyrinogen-IX:oxygen oxidoreductase (rxn02304_c0), EC 1.3.3.4
   3 O2 + 2 ProtoporphyrinogenIX <-> 6 H2O + 2 Protoporphyrin  (cytosol)
   Genes: L083_RS32295

14. protoheme ferro-lyase (protoporphyrin-forming) (rxn00224_c0), EC 4.99.1.1
   Protoporphyrin + Fe2+ <-> Heme + 2 H+  (cytosol)
   Genes: L083_RS11115

15. protoheme IX farnesyltransferase (rxn08707_c0), EC 2.5.1.-
   H2O + Heme + Farnesyldiphosphate <-> PPi + H+ + hemeO  (cytosol)
   Genes: L083_RS10745

16. L-threonine-O-3-phosphate carboxy-lyase (rxn04385_c0), EC 4.1.1.81
   H+ + L-Threonine phosphate -> CO2 + (R)-1-Aminopropan-2-yl phosphate  (cytosol)
   Genes: L083_RS07060

17. adenosylcobyric acid:(R)-1-aminopropan-2-yl phosphate ligase (rxn04384_c0), EC 6.3.1.10
   ATP + (R)-1-Aminopropan-2-yl phosphate + Adenosylcobyric acid <-> ADP + Phosphate + H+ + Adenosyl cobinamide phosphate  (cytosol)
   Genes: L083_RS06995

18. Adenosyl cobinamide kinase (rxn03536_c0), EC 2.7.1.156
   ATP + Adenosyl cobinamide <-> ADP + H+ + Adenosyl cobinamide phosphate  (cytosol)
   Genes: L083_RS09235

19. Adenosyl cobinamide phosphate guanyltransferase (rxn03537_c0), EC 2.7.7.62
   GTP + Adenosyl cobinamide phosphate <-> PPi + H+ + Adenosylcobinamide-GDP  (cytosol)
   Genes: L083_RS09235

20. Adenosylcobalamin 5'-phosphate synthase (rxn03538_c0), EC 2.7.8.26
   alpha-Ribazole + Adenosylcobinamide-GDP <-> H+ + GMP + Calomide  (cytosol)
   Genes: L083_RS09230

21. rxn04413 (rxn04413_c0), EC 2.7.1.156
   GTP + Adenosyl cobinamide <-> GDP + H+ + Adenosyl cobinamide phosphate  (cytosol)
   Genes: L083_RS09235

22. (S)-4-Amino-5-oxopentanoate 4,5-aminomutase (rxn01629_c0), EC 5.4.3.8
   5-Aminolevulinate <-> L-Glutamate1-semialdehyde  (cytosol)
   Genes: L083_RS01490

23. L-glutamate-semialdehyde: NADP+ oxidoreductase(L-glutamyl-tRNA(Glu)-forming) (rxn06591_c0), EC 1.2.1.70
   NADPH + H+ + L-Glutamyl-tRNA-Glu <-> NADP + L-Glutamate1-semialdehyde + tRNA-Glu  (cytosol)
   Genes: L083_RS37085

24. L-Glutamate:tRNA(Glu) ligase (AMP-forming) (rxn06937_c0), EC 6.1.1.17, 6.1.1.24
   ATP + L-Glutamate + tRNA-Glu -> PPi + AMP + H+ + L-Glutamyl-tRNA-Glu  (cytosol)
   Genes: L083_RS08725

25. Chlorophyllide-a:NADP+ 7,8-oxidoreductase (rxn02716_c0), EC 1.3.1.33
   NADP + Chlorophyllide <-> NADPH + H+ + Protochlorophyllide  (cytosol)
   Genes: L083_RS14060

26. precorrin-8X methylmutase (rxn04052_c0), EC 5.4.1.2, 5.4.99.60
   2 H+ + Cobalt-precorrin 8 <-> Cobyrinate  (cytosol)
   Genes: L083_RS31640

27. cob(II)yrinic acid-a,c-diamide:FMN oxidoreductase (rxn11650_c0), EC 1.16.8.1
   FMNH2 + 2 Cob(II)yrinate diamide <-> FMN + 3 H+ + 2 Cob(I)yrinate diamide  (cytosol)
   Genes: L083_RS06120

28. ATP:cob(I)yrinic acid-a,c-diamide Cobeta-adenosyltransferase (rxn03535_c0), EC 2.5.1.17
   ATP + H+ + Cob(I)yrinate diamide <-> Triphosphate + Adenosyl cobyrinate diamide  (cytosol)
   Genes: L083_RS25055

29. ATP:cobinamide Cobeta-adenosyltransferase (rxn05029_c0), EC 2.5.1.17
   ATP + H+ + Cobinamide <-> Triphosphate + Adenosyl cobinamide  (cytosol)
   Genes: L083_RS25055

30. adenosylcobyric acid:(R)-1-aminopropan-2-ol ligase (ADP-forming) (rxn05054_c0), EC 6.3.1.10
   ATP + 1-Aminopropan-2-ol + Adenosylcobyric acid <-> ADP + Phosphate + H+ + Adenosyl cobinamide  (cytosol)
   Genes: L083_RS06995

31. adenosylcobyric acid synthase (glutamine-hydrolysing) (rxn03540_c0), EC 6.3.5.10
   4 H2O + 4 ATP + 4 L-Glutamine + Adenosyl cobyrinate diamide <-> 4 ADP + 4 Phosphate + 4 L-Glutamate + 4 H+ + Adenosylcobyric acid  (cytosol)
   Genes: L083_RS07000

32. Nicotinate-nucleotide:dimethylbenzimidazole phospho-D-ribosyltransferase (rxn02897_c0), EC 2.4.2.21
   Nicotinate ribonucleotide + Dimethylbenzimidazole <-> H+ + Niacin + alpha-Ribazole 5'-phosphate  (cytosol)
   Genes: L083_RS07065

33. alpha-ribazole 5-phosphate phosphatase (rxn03150_c0), EC 3.1.3.73
   H2O + alpha-Ribazole 5'-phosphate -> Phosphate + alpha-Ribazole  (cytosol)

34. S-Adenosyl-L-methionine:uroporphyrin-III C-methyltransferase (rxn02056_c0), EC 4.99.1.4
   2 H+ + Siroheme <-> Sirohydrochlorin + Fe2+  (cytosol)
   Genes: L083_RS34980 and L083_RS20080

35. chlorophyllide-a:NADP+ 7,8-oxidoreductase (rxn04162_c0), EC 1.3.1.33
   NADP + Divinyl chlorophyllide a <-> NADPH + H+ + Divinylprotochlorophyllide  (cytosol)
   Genes: L083_RS14060

36. Precorrin 8X 11,12-methylmutase (rxn03512_c0), EC 5.4.1.2, 5.4.99.61
   3 H+ + Precorrin 8 <-> Hydrogenobyrinate  (cytosol)
   Genes: L083_RS31640

37. S-Adenosyl-L-methionine:uroporphyrin-III C-methyltransferase (rxn02774_c0), EC 1.3.1.76
   NAD + Precorrin 2 -> NADH + 2 H+ + Sirohydrochlorin  (cytosol)

38. Fe(II):oxygen oxidoreductase (rxn00056_c0), EC 1.16.3.1
   2 H2O + 4 fe3 -> O2 + 4 H+ + 4 Fe2+  (cytosol)